# DNA damage response > DNA damage sensing and signalling > DNA damage checkpoint activation > checkpoint activation factor (MEI1)

Organism: Physcomitrium patens
Source: MapMan bin assignment (PLAZA 5.0)

Genes assigned to this bin (2):
- LOC112280182 (uncharacterized LOC112280182)
- Pp3c19_810

Identifier: 14.1.3.4
Parent bin: DNA damage response > DNA damage sensing and signalling > DNA damage checkpoint activation
